MapMan bin: Photosynthesis > photophosphorylation > cytochrome b6/f complex > Rieske iron-sulfur component PetC
Species: Avicennia marina
Database: MapMan bin assignment (PLAZA 5.0)
Identifier: 1.1.2.3
Parent bin: Photosynthesis > photophosphorylation > cytochrome b6/f complex

Genes assigned to this bin (1):
- MSTRG.6530
